A KEGG organism pathway
Organism: Nibribacter ruber (Prokaryotes > Bacteria > Bacteroidota > Nibribacter)
Genes are placed on KEGG's reference pathway by orthology. The organism may not use every step.

Reactions
Propenoyl-CoA <=> 3-Hydroxypropionyl-CoA. 3-Hydroxypropionyl-CoA <=> Propenoyl-CoA + H2O (R03045, EC 4.2.1.17). Catalysed by enoyl-CoA hydratase: GU926_07510.
beta-Alanine => Pantothenate. ATP + (R)-Pantoate + beta-Alanine <=> AMP + Diphosphate + Pantothenate (R02473, EC 6.3.2.1). Catalysed by pantoate--beta-alanine ligase: GU926_12530.
L-Aspartate => beta-Alanine. L-Aspartate <=> beta-Alanine + CO2 (R00489, EC 4.1.1.11). Catalysed by aspartate 1-decarboxylase: GU926_12535.
3-Aminopropanal => beta-Alanine. 3-Aminopropanal + NAD+ + H2O <=> beta-Alanine + NADH + H+ (R00904, EC 1.2.1.3). Catalysed by aldehyde dehydrogenase (NAD+): GU926_14690.
4-Aminobutyraldehyde => 4-Aminobutanoate. 4-Aminobutyraldehyde + NAD+ + H2O <=> 4-Aminobutanoate + NADH + H+ (R02549, EC 1.2.1.3). Catalysed by aldehyde dehydrogenase (NAD+): GU926_14690.

This pathway is beta-Alanine metabolism - Nibribacter ruber.
KEGG pathway nib00410
Class: Metabolism > Metabolism of other amino acids
